Rap1 signaling pathway - Alexandromys fortis (reed vole)
KEGG pathway mfot04015
Organism: Alexandromys fortis (reed vole) (Eukaryotes > Animals > Mammals > Rodents)
The steps and any description are KEGG's general ones. This genome's genes are matched to them by orthology.
Class: Environmental Information Processing > Signal transduction

Interactions and regulation (reference wiring, genes placed by orthology)
Key: -> activation, -| inhibition, => induced expression, =| repressed expression, --- binding, -+- dissociation, ..> indirect effect, -/- lost interaction, ... state change.
Drd2/Cnr1 -> Gnai3 group (Gnai3, Gnai2, Gnai1, Gnao1, 126512093 [GNAI])
Calcium cation --- Calm3 group (Calm3, Calm2, Calm1, Calml4, 126506775 [CALM], 126506795 [CALM])
Calm3 group -> Adcy1 group (Adcy1, Adcy2, Adcy3, Adcy4, Adcy5, Adcy6, Adcy7, Adcy8, Adcy9)
Adcy1 group -> 3',5'-Cyclic AMP
3',5'-Cyclic AMP -> Rapgef3/Rapgef4
Rapgef3/Rapgef4 -> Rap1a/Rap1b
Mras -| Rapgef5
Rapgef5 -> Rap1a/Rap1b
GDP --- Rap1a/Rap1b
Dock4 -> Rap1a/Rap1b
Rap1gap -> Rap1a/Rap1b
Rap1a/Rap1b -> Apbb1ip; Arap3; the complex of Src + Farp2; the complex of Vav3/Vav1/Vav2 + Tiam1; Afdn; Krit1; Rgs14; Rassf5; Prkd2/Prkd1/Prkd3; Braf; Map2k3/Map2k6; Pik3ca group (Pik3ca, Pik3cb, Pik3cd, Pik3r2, Pik3r3, Pik3r1); Plce1
Rap1a/Rap1b -| Id1; Ralgds
Ralgds -> Rala/Ralb; Rac1/Rac2/Rac3
Id1 -| Thbs1
Arap3 -> Rhoa group (Rhoa, 126500660 [RHOA], 126508779 [RHOA], 126513781 [RHOA])
Rhoa group -> Actg1/Actb/126505916 [ACTB_G1]
Apbb1ip -> Tln2/Tln1; Pfn2 group (Pfn2, Pfn4, Pfn3, Pfn1, 126493121 [PFN]); Vasp/Enah/Evl
Tln2/Tln1 -> Itga2b/Itgb3
Vasp/Enah/Evl -> Actg1/Actb/126505916 [ACTB_G1]
Pfn2 group -> Actg1/Actb/126505916 [ACTB_G1]
the complex of Src + Farp2 -> Cdc42
Cdc42 -> Actg1/Actb/126505916 [ACTB_G1]; the complex of Prkcz/Prkci + Pard6b/Pard6a/Pard6g + Pard3
Rassf5 -> Itgal group (Itgal, Itgam, Itgb2, Itgb1, 126513667 [ITGB2])
Rgs14 -> Itgal group
Krit1 -> Ctnnb1
Ctnnb1 -> Cdh1
Afdn -> Ctnnd1
Afdn -| Sipa1
Sipa1 -> Rap1a/Rap1b
Ctnnd1 -> Cdh1
the complex of Vav3/Vav1/Vav2 + Tiam1 -> Rac1/Rac2/Rac3
Rac1/Rac2/Rac3 -> the complex of Prkcz/Prkci + Pard6b/Pard6a/Pard6g + Pard3
Pik3ca group -> Akt2/Akt3/Akt1
Map2k3/Map2k6 -> Mapk12 group (Mapk12, Mapk11, Mapk13, Mapk14)
Braf -> Map2k1/Map2k2
Map2k1/Map2k2 -> Mapk1/Mapk3 (phosphorylation)
Prkd2/Prkd1/Prkd3 -> Itgal group
F2r group (F2r, F2rl3, P2ry1, Fpr1, Lpar1, Lpar2, Lpar3, Lpar4, Lpar5, Adora2a, Adora2b) -> 126508019 [GNAS]/126508023 [GNAS]; 126510731 [GNAQ]
126510731 [GNAQ] -> Plcb1 group (Plcb1, Plcb4, Plcb2, Plcb3)
Plcb1 group -> Diacylglycerol; Calcium cation
Calcium cation -> Rasgrp2
Rasgrp2 -> Rap1a/Rap1b
Diacylglycerol -> Rasgrp3
Rasgrp3 -> Rap1a/Rap1b
126508019 [GNAS]/126508023 [GNAS] -> Adcy1 group
Sipa1l1 -> Rap1a/Rap1b
Sipa1l2 -> Rap1a/Rap1b
Egf group (Egf, Fgf1, Fgf2, Fgf6, Fgf22, Fgf16, Fgf7, Fgf4, Fgf18, Fgf3, Fgf20, Fgf8, Fgf5, Fgf9, Fgf10, Fgf19, Fgf21, Fgf23, Ngf, Ins, Igf1, Pdgfa, Pdgfb, Pdgfd, Pdgfc, Csf1, Kitlg, Vegfa, Vegfb, Pgf, Vegfc, Vegfd, Hgf, Angpt1, Angpt2, Angpt4, Efna2, Efna5, Efna1, 126495878 [FGF], 126486539 [EFNA]) -> Egfr group (Egfr, Fgfr1, Fgfr2, Fgfr3, Fgfr4, Ngfr, Insr, Igf1r, Pdgfra, Pdgfrb, Csf1r, Kit, Flt1, Flt4, Kdr, Met, Tek, Epha2)
Egfr group -> Plcb1 group; Crkl/Crk
Crkl/Crk -> Rapgef1
Rapgef1 -> Rap1a/Rap1b
Cdh1 -> Rapgef1
Bcar1 -> Crkl/Crk
126493857 [TRAV] -> Lat
Lat -> the complex of Lcp2 + Fyb1 + Skap1
Ctnnb1 -> Magi1/Magi2/Magi3
Magi1/Magi2/Magi3 -> Rapgef2/Rapgef6
Rapgef2/Rapgef6 -> Rap1a/Rap1b
Plcg1 -> Diacylglycerol; Calcium cation
Diacylglycerol -> Prkca/Prkcb/Prkcg
Prkca/Prkcb/Prkcg -> Prkd2/Prkd1/Prkd3
Prkd2/Prkd1/Prkd3 -> Rap1a/Rap1b
the complex of Lcp2 + Skap1 -> Rap1a/Rap1b
GTP --- Rap1a/Rap1b
Hras group (Hras, Kras, Nras, Rras) -> Braf; Raf1; Plce1
Hras group --- GTP
Raf1 -> Map2k1/Map2k2

Genes
Pik3ca (126499173): phosphatidylinositol 4,5-bisphosphate 3-kinase catalytic subunit alpha isoform [K00922; EC 2.7.1.153]
Pik3cb (126499912): phosphatidylinositol 4,5-bisphosphate 3-kinase catalytic subunit beta isoform isoform X1 [K00922; EC 2.7.1.153]
Pik3cd (126508229): phosphatidylinositol 4,5-bisphosphate 3-kinase catalytic subunit delta isoform isoform X1 [K00922; EC 2.7.1.153]
Plcg1 (126506998): 1-phosphatidylinositol 4,5-bisphosphate phosphodiesterase gamma-1 isoform X1 [K01116; EC 3.1.4.11]
Ctnnb1 (126501053): catenin beta-1 [K02105]
Calm3 (126494792): calmodulin-3 [K02183]
Calm2 (126504141): calmodulin-2 [K02183]
126506775: calmodulin-like protein 3 [K02183]
126506795: calmodulin-4-like isoform X1 [K02183]
Calm1 (126507242): calmodulin-1 [K02183]
Calml4 (126507402): calmodulin-like protein 4 isoform X1 [K02183]
Ngf (126510837): beta-nerve growth factor [K02582]
Ngfr (126510451): tumor necrosis factor receptor superfamily member 16 [K02583]
Pik3r2 (126491758): phosphatidylinositol 3-kinase regulatory subunit beta [K02649]
Pik3r3 (126494148): phosphatidylinositol 3-kinase regulatory subunit gamma [K02649]
Pik3r1 (126512534): phosphatidylinositol 3-kinase regulatory subunit alpha isoform X1 [K02649]
Prkca (126514970): protein kinase C alpha type [K02677; EC 2.7.11.13]
Hras (126498807): GTPase HRas [K02833]
F2r (126508543): coagulation factor II (thrombin) receptor [K03914]
Drd2 (126510007): D(2) dopamine receptor [K04145]
Fpr1 (126487397): formyl peptide receptor 1 [K04172]
F2rl3 (126492215): coagulation factor II (thrombin) receptor-like 3 [K04236]
Pard3 (126504718): partitioning defective 3 homolog isoform X1 [K04237]
Adora2a (126501564): adenosine receptor A2a [K04266]
Adora2b (126514641): adenosine receptor A2b [K04267]
P2ry1 (126504935): P2Y purinoceptor 1 [K04270]
Lpar4 (126492509): lysophosphatidic acid receptor 4 [K04275]
Cnr1 (126503621): cannabinoid receptor 1 [K04277]
Lpar1 (126515928): lysophosphatidic acid receptor 1 [K04289]
Lpar2 (126494363): lysophosphatidic acid receptor 2 [K04291]
Lpar3 (126512433): lysophosphatidic acid receptor 3 [K04294]
Rapgef4 (126489701): rap guanine nucleotide exchange factor 4 isoform X1 [K04351]
Rap1a (126495237): Ras-related protein Rap-1A [K04353]
Egf (126509286): LOW QUALITY PROTEIN: pro-epidermal growth factor [K04357]
Fgf6 (126488515): fibroblast growth factor 6 [K04358]
Fgf22 (126489247): fibroblast growth factor 22 [K04358]
Fgf16 (126493460): fibroblast growth factor 16 [K04358]
Fgf7 (126495432): fibroblast growth factor 7 [K04358]
126495878: fibroblast growth factor 4 [K04358]
Fgf4 (126498180): fibroblast growth factor 4 [K04358]
Fgf18 (126498511): fibroblast growth factor 18 isoform X1 [K04358]
Fgf3 (126498758): fibroblast growth factor 3 [K04358]
Fgf20 (126504839): fibroblast growth factor 20 [K04358]
Fgf8 (126505447): fibroblast growth factor 8 isoform X1 [K04358]
Fgf5 (126506479): fibroblast growth factor 5 isoform X1 [K04358]
Fgf9 (126507679): fibroblast growth factor 9 [K04358]
Fgf10 (126507935): fibroblast growth factor 10 [K04358]
Pdgfa (126514366): platelet-derived growth factor subunit A isoform X1 [K04359]
Egfr (126500934): epidermal growth factor receptor isoform X1 [K04361; EC 2.7.10.1]
Fgfr1 (126504434): LOW QUALITY PROTEIN: fibroblast growth factor receptor 1 [K04362; EC 2.7.10.1]
Pdgfra (126506425): platelet-derived growth factor receptor alpha [K04363; EC 2.7.10.1]
Braf (126505149): serine/threonine-protein kinase B-raf isoform X1 [K04365; EC 2.7.11.1]
Raf1 (126505550): RAF proto-oncogene serine/threonine-protein kinase isoform X1 [K04366; EC 2.7.11.1]
Map2k1 (126507499): dual specificity mitogen-activated protein kinase kinase 1 isoform X1 [K04368; EC 2.7.12.2]
Map2k2 (126489299): dual specificity mitogen-activated protein kinase kinase 2 isoform X1 [K04369; EC 2.7.12.2]
Mapk1 (126489023): mitogen-activated protein kinase 1 [K04371; EC 2.7.11.24]
Mapk3 (126515955): mitogen-activated protein kinase 3 [K04371; EC 2.7.11.24]
Rac1 (126489822): ras-related C3 botulinum toxin substrate 1 isoform X1 [K04392]
Cdc42 (126508149): cell division control protein 42 homolog isoform X1 [K04393]
Map2k3 (126514653): dual specificity mitogen-activated protein kinase kinase 3 isoform X1 [K04432; EC 2.7.12.2]
Map2k6 (126500469): dual specificity mitogen-activated protein kinase kinase 6 isoform X1 [K04433; EC 2.7.12.2]
Crkl (126488990): C-crk adapter molecule crk [K04438]
Crk (126492419): C-crk adapter molecule crk [K04438]
Mapk12 (126492719): mitogen-activated protein kinase 12 isoform X1 [K04441; EC 2.7.11.24]
Mapk11 (126492755): mitogen-activated protein kinase 11 isoform X1 [K04441; EC 2.7.11.24]
Mapk13 (126501977): mitogen-activated protein kinase 13 isoform X1 [K04441; EC 2.7.11.24]
Mapk14 (126502008): mitogen-activated protein kinase 14 isoform X1 [K04441; EC 2.7.11.24]
Akt2 (126492538): RAC-beta serine/threonine-protein kinase [K04456; EC 2.7.11.1]
Akt3 (126502126): RAC-gamma serine/threonine-protein kinase isoform X1 [K04456; EC 2.7.11.1]
Akt1 (126509082): RAC-alpha serine/threonine-protein kinase [K04456; EC 2.7.11.1]
Rhoa (126499773): transforming protein RhoA [K04513]
126500660: transforming protein RhoA isoform X1 [K04513]
126508779: transforming protein RhoA-like [K04513]
126513781: transforming protein RhoA-like isoform X1 [K04513]
Ins (126498130): insulin [K04526]
Insr (126491593): insulin receptor isoform X1 [K04527; EC 2.7.10.1]
Gnao1 (126502958): guanine nucleotide-binding protein G(o) subunit alpha isoform X1 [K04534]
Gnai3 (126487932): guanine nucleotide-binding protein G(i) subunit alpha [K04630]
Gnai2 (126499907): guanine nucleotide-binding protein G(i) subunit alpha [K04630]
Gnai1 (126500134): guanine nucleotide-binding protein G(i) subunit alpha [K04630]
126512093: guanine nucleotide-binding protein G(i) subunit alpha [K04630]
126508019: guanine nucleotide-binding protein G(s) subunit alpha [K04632]
126508023: guanine nucleotide-binding protein G(s) subunit alpha [K04632]
126510731: guanine nucleotide-binding protein G(q) subunit alpha [K04634]
Id1 (126507004): DNA-binding protein inhibitor ID-1 [K04680]
Igf1r (126505922): insulin-like growth factor 1 receptor [K05087; EC 2.7.10.1]
Pdgfrb (126511093): platelet-derived growth factor receptor beta isoform X1 [K05089; EC 2.7.10.1]
Csf1r (126511027): macrophage colony-stimulating factor 1 receptor isoform X1 [K05090; EC 2.7.10.1]
Kit (126506503): mast/stem cell growth factor receptor Kit isoform X1 [K05091; EC 2.7.10.1]
Fgfr2 (126515859): fibroblast growth factor receptor 2 isoform X1 [K05093; EC 2.7.10.1]
Fgfr3 (126500888): fibroblast growth factor receptor 3 isoform X1 [K05094; EC 2.7.10.1]
Fgfr4 (126502783): fibroblast growth factor receptor 4 isoform X1 [K05095; EC 2.7.10.1]
Flt1 (126513474): vascular endothelial growth factor receptor 1 isoform X1 [K05096; EC 2.7.10.1]
Flt4 (126511400): vascular endothelial growth factor receptor 3 [K05097; EC 2.7.10.1]
Kdr (126506434): vascular endothelial growth factor receptor 2 [K05098; EC 2.7.10.1]
Met (126503908): hepatocyte growth factor receptor [K05099; EC 2.7.10.1]
Epha2 (126508865): ephrin type-A receptor 2 [K05103; EC 2.7.10.1]
Tek (126497972): angiopoietin-1 receptor isoform X1 [K05121; EC 2.7.10.1]
Grin1 (126509261): glutamate receptor ionotropic, NMDA 1 [K05208]
Grin2a (126498437): glutamate receptor ionotropic, NMDA 2A [K05209]
Grin2b (126489172): glutamate receptor ionotropic, NMDA 2B [K05210]
Vegfa (126488914): vascular endothelial growth factor A isoform X1 [K05448]
Vegfc (126504796): vascular endothelial growth factor C [K05449]
Vegfd (126512703): vascular endothelial growth factor D isoform X1 [K05449]
Pdgfd (126493287): platelet-derived growth factor D [K05450]
Pdgfc (126511557): platelet-derived growth factor C [K05450]
Csf1 (126491876): macrophage colony-stimulating factor 1 isoform X1 [K05453]
Igf1 (126503857): insulin-like growth factor I isoform X1 [K05459]
Hgf (126500116): hepatocyte growth factor isoform X1 [K05460]
Kitlg (126497457): kit ligand isoform X1 [K05461]
126486539: ephrin-A4 isoform X1 [K05462]
Efna2 (126489356): ephrin-A2 [K05462]
Efna5 (126508304): ephrin-A5 isoform X1 [K05462]
Efna1 (126516149): ephrin-A1 isoform X1 [K05462]
Angpt1 (126514397): angiopoietin-1 isoform X1 [K05465]
Angpt2 (126498567): angiopoietin-2 [K05466]
Angpt4 (126507122): angiopoietin-4 [K05467]
Magi2 (126500123): atrophin-1 interacting protein 1 [K05629]
Magi1 (126512509): atrophin-1 interacting protein 3 (BAI1-associated protein 1) [K05631]
Cdh1 (126502689): cadherin 1, type 1, E-cadherin [K05689]
Ctnnd1 (126486946): catenin (cadherin-associated protein), delta 1 [K05690]
Actg1 (126500538): actin, cytoplasmic 2 [K05692]
126505916: LOW QUALITY PROTEIN: actin-like [K05692]
Actb (126514350): actin, cytoplasmic 1 [K05692]
Afdn (126497826): afadin [K05702]
Src (126507045): proto-oncogene tyrosine-protein kinase Src [K05704; EC 2.7.10.2]
Itgal (126515909): integrin alpha-L [K05718]
Itgb1 (126488541): integrin beta-1 [K05719]
Bcar1 (126502806): breast cancer anti-estrogen resistance protein 1 isoform X1 [K05726]
Vav3 (126487921): guanine nucleotide exchange factor VAV [K05730]
Vav1 (126490381): guanine nucleotide exchange factor VAV [K05730]
Vav2 (126509212): guanine nucleotide exchange factor VAV [K05730]
Tiam1 (126515247): rho guanine nucleotide exchange factor TIAM1 isoform X1 [K05731]
Enah (126502055): protein enabled homolog [K05746]
Pfn2 (126487474): profilin-2 isoform X1 [K05759]
Pfn4 (126490718): profilin-4 [K05759]
126493121: profilin-2-like [K05759]
Pfn3 (126502887): profilin-3 [K05759]
Pfn1 (126514075): profilin-1 [K05759]
Plcb1 (126494829): 1-phosphatidylinositol 4,5-bisphosphate phosphodiesterase beta-1 isoform X1 [K05858; EC 3.1.4.11]
Plcb4 (126496688): 1-phosphatidylinositol 4,5-bisphosphate phosphodiesterase beta-4 isoform X1 [K05858; EC 3.1.4.11]
Plcb2 (126496753): 1-phosphatidylinositol 4,5-bisphosphate phosphodiesterase beta-2 isoform X1 [K05858; EC 3.1.4.11]
Plcb3 (126498359): 1-phosphatidylinositol 4,5-bisphosphate phosphodiesterase beta-3 [K05858; EC 3.1.4.11]
Plce1 (126510646): 1-phosphatidylinositol 4,5-bisphosphate phosphodiesterase epsilon-1 [K05860; EC 3.1.4.11]
Prkci (126492706): protein kinase C iota type [K06069; EC 2.7.11.13]
Prkd2 (126494785): serine/threonine-protein kinase D2 [K06070; EC 2.7.11.13]
Prkd1 (126499606): serine/threonine-protein kinase D1 isoform X1 [K06070; EC 2.7.11.13]
Prkd3 (126514576): serine/threonine-protein kinase D3 isoform X1 [K06070; EC 2.7.11.13]
Farp2 (126490775): FERM, RhoGEF and pleckstrin domain protein 2 [K06082]
Pard6b (126487410): LOW QUALITY PROTEIN: partitioning defective 6 homolog beta [K06093]
Pard6a (126502444): partitioning defective 6 homolog alpha isoform X1 [K06093]
Pard6g (126515399): partitioning defective 6 homolog gamma isoform X1 [K06093]
Magi3 (126510780): membrane-associated guanylate kinase-related [K06112]
Tln2 (126490749): talin-2 isoform X1 [K06271]
Tln1 (126509835): talin-1 [K06271]
Vasp (126490995): vasodilator-stimulated phosphoprotein [K06274]
Rapgef1 (126509219): Rap guanine nucleotide exchange factor 1 [K06277]
Itgam (126515976): integrin alpha-M isoform X1 [K06461]
Itgb2 (126502148): integrin beta-2 [K06464]
126513667: integrin beta-2-like protein [K06464]
Itga2b (126510551): integrin alpha 2B [K06476]
Itgb3 (126487550): integrin beta-3 isoform X1 [K06493]
Lcp2 (126499466): lymphocyte cytosolic protein 2 [K07361]
Lat (126488254): linker for activation of T cells family member 1 [K07362]
Kras (126515221): GTPase KRas isoform X1 [K07827]
Nras (126510868): GTPase NRas [K07828]
Rras (126488206): Ras-related protein R-Ras [K07829]
Mras (126499906): Ras-related protein M-Ras [K07831]
Rala (126501587): ras-related protein Ral-A [K07834]
Ralb (126489885): ras-related protein Ral-B [K07835]
Rap1b (126515662): Ras-related protein Rap-1B [K07836]
Rac2 (126515814): Ras-related C3 botulinum toxin substrate 2 [K07860]
Rac3 (126500329): Ras-related C3 botulinum toxin substrate 3 [K07861]
Sipa1 (126498669): signal-induced proliferation-associated gene 1 [K08013]
Rapgef3 (126493026): Rap guanine nucleotide exchange factor 3 [K08014]
Rassf5 (126505032): Ras association domain-containing protein 5 [K08015]
Rapgef2 (126511571): Rap guanine nucleotide exchange factor 2 [K08018]
Rapgef5 (126487824): Rap guanine nucleotide exchange factor 5 [K08019]
Rapgef6 (126510969): Rap guanine nucleotide exchange factor 6 [K08020]
Adcy1 (126500995): adenylate cyclase type 1 [K08041; EC 4.6.1.1]
Adcy2 (126503179): adenylate cyclase type 2 [K08042; EC 4.6.1.1]
Adcy3 (126490736): adenylate cyclase type 3 isoform X1 [K08043; EC 4.6.1.1]
Adcy4 (126490851): adenylate cyclase type 4 isoform X1 [K08044; EC 4.6.1.1]
Adcy5 (126512151): adenylate cyclase type 5 [K08045; EC 4.6.1.1]
Adcy6 (126493775): adenylate cyclase type 6 [K08046; EC 4.6.1.1]
Adcy7 (126487138): adenylate cyclase type 7 isoform X1 [K08047; EC 4.6.1.1]
Adcy8 (126503596): adenylate cyclase type 8 [K08048; EC 4.6.1.1]
Adcy9 (126492532): adenylate cyclase type 9 isoform X1 [K08049; EC 4.6.1.1]
Lpar5 (126514917): lysophosphatidic acid receptor 5 [K08390]
Ralgds (126509280): ral guanine nucleotide dissociation stimulator [K08732]
126493857: T cell receptor alpha chain V region [K10784]
Rasgrp2 (126498235): RAS guanyl-releasing protein 2 [K12361]
Rasgrp3 (126514223): RAS guanyl-releasing protein 3 [K12362]
Arap3 (126491950): arf-GAP with Rho-GAP domain, ANK repeat and PH domain-containing protein 3 isoform X1 [K12490]
Thbs1 (126496529): thrombospondin-1 [K16857]
Vegfb (126498344): vascular endothelial growth factor B isoform X1 [K16858]
Pgf (126515159): placenta growth factor isoform X1 [K16859]
Pdgfb (126515738): platelet-derived growth factor subunit B isoform X1 [K17386]
Dock4 (126511513): dedicator of cytokinesis protein 4 isoform X1 [K17697]
Fyb1 (126499663): FYN binding protein [K17698]
Skap1 (126510524): src kinase associated phosphoprotein 1 [K17699]
Rap1gap (126509198): RAP1 GTPase activating protein 1 [K17700]
Sipa1l1 (126515124): signal-induced proliferation-associated 1 like protein 1 [K17701]
Sipa1l2 (126504607): signal-induced proliferation-associated 1 like protein 2 [K17702]
Sipa1l3 (126486714): signal-induced proliferation-associated 1 like protein 3 [K17703]
Apbb1ip (126507887): amyloid beta A4 precursor protein-binding family B member 1-interacting protein [K17704]
Krit1 (126493151): Krev interaction trapped protein 1 [K17705]
Rgs14 (126502791): regulator of G-protein signaling 14 [K17706]
Fgf1 (126513226): fibroblast growth factor 1 isoform X1 [K18496]
Fgf2 (126499184): fibroblast growth factor 2 [K18497]
Prkcz (126508139): protein kinase C zeta type isoform X1 [K18952; EC 2.7.11.13]
Prkcb (126502354): protein kinase C beta type isoform X1 [K19662; EC 2.7.11.13]
Prkcg (126493096): protein kinase C gamma type [K19663; EC 2.7.11.13]
Fgf23 (126488494): fibroblast growth factor 23 [K22428]
Fgf21 (126488123): fibroblast growth factor 21 [K22429]
Fgf19 (126498894): fibroblast growth factor 19 [K22603]
Evl (126509083): Ena/VASP-like protein [K23487]
